Organism: Halovibrio variabilis. Proteins placed by automatic annotation (unreviewed entries).

Other members. Genes: efp (HVA01_12700, A0A511ULY0)

Pathway: polypeptide chain elongation (protein biosynthesis) in Halovibrio variabilis.
